Organism: Linum usitatissimum
Source: FlaxCyc enzyme list, placed on PMN pathways by enzyme name (computationally predicted pathway/genome database)

Steps:
1. ADP [in] + phosphate [in] + 4 H+ [out] <=> ATP [in] + H2O [in] + 3 H+ [in] (EC 7.1.2.2; location: inner membrane (sensu Gram-negative Bacteria))
   enzyme: ATP synthase, encoded by LUS10037321.G, LUS10002078.G, LUS10004213.G, LUS10042366.G, LUS10009173.G, LUS10033934.G, LUS10012200.G, LUS10020508.G, LUS10029418.G, LUS10021301.G, LUS10024114.G, LUS10004894.G, LUS10034836.G, LUS10034841.G, LUS10020335.G, LUS10021535.G, LUS10027271.G, LUS10012452.G, LUS10032570.G, LUS10032349.G, LUS10005658.G, LUS10035737.G, LUS10035755.G, LUS10035263.G, LUS10035264.G, LUS10007534.G, LUS10001543.G, LUS10034631.G, LUS10034632.G, LUS10009452.G, LUS10033382.G, LUS10032826.G, LUS10032827.G, LUS10038979.G, LUS10016977.G, LUS10040068.G

Genes (36): LUS10037321.G, LUS10002078.G, LUS10004213.G, LUS10042366.G, LUS10009173.G, LUS10033934.G, LUS10012200.G, LUS10020508.G, LUS10029418.G, LUS10021301.G, LUS10024114.G, LUS10004894.G, LUS10034836.G, LUS10034841.G, LUS10020335.G, LUS10021535.G, LUS10027271.G, LUS10012452.G, LUS10032570.G, LUS10032349.G, LUS10005658.G, LUS10035737.G, LUS10035755.G, LUS10035263.G, LUS10035264.G, LUS10007534.G, LUS10001543.G, LUS10034631.G, LUS10034632.G, LUS10009452.G, LUS10033382.G, LUS10032826.G, LUS10032827.G, LUS10038979.G, LUS10016977.G, LUS10040068.G

The pathway described above is: ATP biosynthesis

Identifier: PWY-7980
Pathway class: Generation of Precursor Metabolites and Energy
Linked pathways: ATP -> adenosine deoxyribonucleotides de novo biosynthesis II; ADP -> adenosine ribonucleotides de novo biosynthesis
Evidence in the reference record: experimental
